MapMan bin: Coenzyme metabolism > FMN/FAD biosynthesis
Species: Beta vulgaris subsp. vulgaris
Database: MapMan bin assignment (MapMan store resource 534)
Identifier: 7.10
Parent bin: Coenzyme metabolism
Child terms with annotated genes: Coenzyme metabolism > FMN/FAD biosynthesis > ribitol kinase (1); Coenzyme metabolism > FMN/FAD biosynthesis > FMN hydrolase (1); Coenzyme metabolism > FMN/FAD biosynthesis > FAD synthetase (RibF) (1); Coenzyme metabolism > FMN/FAD biosynthesis > FAD pyrophosphatase (1); Coenzyme metabolism > FMN/FAD biosynthesis > monofunctional GTP cyclohydrolase II (RibA) (1); Coenzyme metabolism > FMN/FAD biosynthesis > bifunctional GTP cyclohydrolase II (RibA) and DHBP synthase (RibB) (1); Coenzyme metabolism > FMN/FAD biosynthesis > pyrimidine deaminase (PyrD) (1); Coenzyme metabolism > FMN/FAD biosynthesis > pyrimidine reductase (PyrR) (1); Coenzyme metabolism > FMN/FAD biosynthesis > pyrimidine phosphatase (PyrP) (1); Coenzyme metabolism > FMN/FAD biosynthesis > lumazine synthase (RibE) (2); Coenzyme metabolism > FMN/FAD biosynthesis > riboflavin synthase (RibC) (2); Coenzyme metabolism > FMN/FAD biosynthesis > riboflavin kinase (1)

Coenzyme metabolism > FMN/FAD biosynthesis > ribitol kinase (1):
- bv8_198780_ouzp

Coenzyme metabolism > FMN/FAD biosynthesis > FMN hydrolase (1):
- bv4_075110_mouj

Coenzyme metabolism > FMN/FAD biosynthesis > FAD synthetase (RibF) (1):
bv9_202650_kjhs

Coenzyme metabolism > FMN/FAD biosynthesis > FAD pyrophosphatase (1):
- bv3_060130_nzqp

Coenzyme metabolism > FMN/FAD biosynthesis > monofunctional GTP cyclohydrolase II (RibA) (1):
- bv7_174590_ngza

Coenzyme metabolism > FMN/FAD biosynthesis > bifunctional GTP cyclohydrolase II (RibA) and DHBP synthase (RibB) (1):
- bv9_215540_tmfz

Coenzyme metabolism > FMN/FAD biosynthesis > pyrimidine deaminase (PyrD) (1):
bv1_004790_geew

Coenzyme metabolism > FMN/FAD biosynthesis > pyrimidine reductase (PyrR) (1):
- bv4_075020_weus

Coenzyme metabolism > FMN/FAD biosynthesis > pyrimidine phosphatase (PyrP) (1):
- bv2_033450_acmm

Coenzyme metabolism > FMN/FAD biosynthesis > lumazine synthase (RibE) (2):
bv3_059400_rodc, bv4_096340_qymr

Coenzyme metabolism > FMN/FAD biosynthesis > riboflavin synthase (RibC) (2):
bv4_085970_ctip, bv9_206550_rqgr

Coenzyme metabolism > FMN/FAD biosynthesis > riboflavin kinase (1):
bv8_181640_agnq
